Organism: Rattus norvegicus (translated from human by orthology)
Evidence: text mining, prediction, high-throughput screens or automatic expansion of pathway diagrams; not curated as such by hand

Text-mined or predicted regulation:
- Zfp263 regulates transcription of [this gene product] [PAZAR, DoRothEA confidence D; PMID 19887448]
- Transcription factors without a cited paper, each regulates transcription of [this gene product]: Egr1 [PAZAR, DoRothEA confidence D]

Target: A0A8I5ZZL6
Identifier: A0A8I5ZZL6